CTP biosynthesis via salvage pathway in Catonella morbi ATCC 51271

Class: Pyrimidine metabolism. Proteins placed by automatic annotation (unreviewed entries).

Sub-pathway: CTP from cytidine
Step 1 of 3: uridine/cytidine kinase (EC 2.7.1.48). Genes: udk (GCWU0000282_001197, V2Y712)
  cytidine + ATP = CMP + ADP + H(+) [RHEA:24674]
  uridine + ATP = UMP + ADP + H(+) [RHEA:16825]
